Biosynthesis of secondary metabolites in Saccharomyces cerevisiae S288C (part 1 of 7)
Subsystem of PanModelwithfullOG (Yeast-Species-GEMs, pan), a genome-scale metabolic model of Saccharomyces cerevisiae S288C. It holds 601 reactions and 698 genes.

reaction | equation | compartment | EC | gene rule | PMID
r_0019: 2-dehydropantoate 2-reductase | 2-dehydropantoate + H+ + NADPH → (R)-pantoate + NADP(+) | cytoplasm | 1.1.1.169 | PAN5 [YHR063C] | -
r_0843: pantothenate synthase | (R)-pantoate + ATP + beta-alanine → (R)-pantothenate + AMP + diphosphate + H+ | cytoplasm | 6.3.2.1 | PRP22 [YER013W] | -
r_0173: aldehyde dehydrogenase (acetaldehyde, NADP) | acetaldehyde + H2O + NADP(+) → acetate + 2 H+ + NADPH | cytoplasm | 1.2.1.4 | ALD5 [YER073W] or yHAB134_Kazachstania_turicensis@Seq_2342 or yHAB158_Kazachstania_viticola@Seq_5305 or yHAB166_Kazachstania_yakushimaensis@Seq_248 or yHMPu5000034952_Citeromyces_siamensis@Seq_4262 or yHMPu5000034967_Candida_freyschussii@Seq_2194 or yHMPu5000034998_Cephaloascus_albidus@Seq_208 or yHMPu5000035018_Candida_canberraensis@Seq_585 | -
r_0112: acetyl-CoA synthetase | acetate + ATP + CoA → acetyl-CoA + AMP + diphosphate | cytoplasm | 6.2.1.1 | Metschnikowia_ipomoeae@Seq_3027 or ACS1 [YAL054C] or yHAB159_Kazachstania_solicola@Seq_2359 | -
r_0024: 2-isopropylmalate synthase | 3-methyl-2-oxobutanoate + acetyl-CoA + H2O → 2-isopropylmalate + CoA + H+ | cytoplasm | 2.3.3.13 | Metschnikowia_hamakuensis@Seq_5396 or LEU4 [YNL104C] or yHMPu5000034952_Citeromyces_siamensis@Seq_1682 or yHMPu5000035274_Wickerhamomyces_alni@Seq_3662 or yHMPu5000035703_Cyberlindnera_americana@Seq_448 | -
r_0023: 2-isopropylmalate hydratase | 2-isopropylmaleic acid + H2O ⇌ 2-isopropylmalate | cytoplasm | 4.2.1.33 | Metschnikowia_ipomoeae@Seq_1946 or Spathaspora_gorwiae@Seq_365 or LEU1 [YGL009C] | -
r_0103: acetyl-CoA C-acetyltransferase | 2 acetyl-CoA ⇌ acetoacetyl-CoA + CoA | cytoplasm | 2.3.1.9 | ERG10 [YPL028W] or yHAB159_Kazachstania_solicola@Seq_149 or yHMPu5000026142_Citeromyces_matritensis@Seq_4427 or yHMPu5000034947_Ambrosiozyma_philentoma@Seq_1116 | -
r_0559: hydroxymethylglutaryl CoA synthase | acetoacetyl-CoA + acetyl-CoA + H2O → 3-hydroxy-3-methylglutaryl-CoA + CoA + H+ | cytoplasm | 2.3.3.10 | ERG13 [YML126C] | -
r_0558: hydroxymethylglutaryl CoA reductase | 3-hydroxy-3-methylglutaryl-CoA + 2 H+ + 2 NADPH → (R)-mevalonate + CoA + 2 NADP(+) | cytoplasm | 1.1.1.34 | Pachysolen_tannophilus@Seq_5083 or HMG1 [YML075C] or yHMPu5000035268_Wickerhamomyces_hampshirensis@Seq_1784 | -
r_0735: mevalonate kinase (atp) | (R)-mevalonate + ATP → (R)-5-phosphomevalonic acid + ADP + H+ | cytoplasm | 2.7.1.36 | ERG12 [YMR208W] | -
r_0904: phosphomevalonate kinase | (R)-5-phosphomevalonic acid + ATP → (R)-5-diphosphomevalonic acid + ADP | cytoplasm | 2.7.4.2 | ERG8 [YMR220W] | -
r_0739: mevalonate pyrophoshate decarboxylase | (R)-5-diphosphomevalonic acid + ATP → ADP + CO2 + isopentenyl diphosphate + phosphate | cytoplasm | 4.1.1.33 | MVD1 [YNR043W] or yHMPu5000034952_Citeromyces_siamensis@Seq_286 or yHMPu5000035261_Candida_ponderosae@Seq_3137 | -
r_0355: dimethylallyltranstransferase | isopentenyl diphosphate + prenyl diphosphate(3-) → diphosphate + geranyl diphosphate | cytoplasm | 2.5.1.1, 2.5.1.10 | ERG20 [YJL167W] or yHMPu5000035674_Kregervanrija_delftensis@Seq_1935 | -
r_0462: geranyltranstransferase | geranyl diphosphate + isopentenyl diphosphate → farnesyl diphosphate + diphosphate | cytoplasm | 2.5.1.1, 2.5.1.10 | ERG20 [YJL167W] or yHMPu5000035674_Kregervanrija_delftensis@Seq_1935 | -
r_0373: farnesyltranstransferase | farnesyl diphosphate + isopentenyl diphosphate → geranylgeranyl diphosphate + diphosphate | cytoplasm | 2.5.1.-, 2.5.1.1, 2.5.1.10, 2.5.1.29 | BTS1 [YPL069C] | -
r_1012: squalene synthase | 2 farnesyl diphosphate + H+ + NADPH → 2 diphosphate + NADP(+) + squalene | cytoplasm | 2.5.1.21 | ERG9 [YHR190W] | -
r_0177: aldehyde dehydrogenase (indole-3-acetaldehyde, NADP) | H2O + indol-3-ylacetaldehyde + NADP(+) → 2 H+ + indole-3-acetate + NADPH | cytoplasm | 1.2.1.4 | ALD5 [YER073W] or yHAB134_Kazachstania_turicensis@Seq_2342 or yHAB158_Kazachstania_viticola@Seq_5305 or yHAB166_Kazachstania_yakushimaensis@Seq_248 or yHMPu5000034952_Citeromyces_siamensis@Seq_4262 or yHMPu5000034967_Candida_freyschussii@Seq_2194 or yHMPu5000034998_Cephaloascus_albidus@Seq_208 or yHMPu5000035018_Candida_canberraensis@Seq_585 | -
r_0466: glucose 6-phosphate dehydrogenase | D-glucose 6-phosphate + NADP(+) → 6-O-phosphono-D-glucono-1,5-lactone + H+ + NADPH | cytoplasm | 1.1.1.49 | ZWF1 [YNL241C] or yHAB158_Kazachstania_viticola@Seq_1437 | -
r_0091: 6-phosphogluconolactonase | 6-O-phosphono-D-glucono-1,5-lactone + H2O → 6-phospho-D-gluconate + H+ | cytoplasm | 3.1.1.31 | SOL4 [YGR248W] | -
r_0889: phosphogluconate dehydrogenase | 6-phospho-D-gluconate + NADP(+) → CO2 + D-ribulose 5-phosphate + NADPH | cytoplasm | 1.1.1.44 | Metschnikowia_cerradonensis@Seq_557 or Metschnikowia_mauinuiana@Seq_1166 or Metschnikowia_santaceciliae@Seq_821 or Saccharomyces_mikatae@Seq_2304 or Saccharomyces_paradoxus@Seq_4709 or Saitoella_complicata@Seq_1191 or GND2 [YGR256W] or yHMPu5000034631_Martiniozyma_abiesophila@Seq_8212 or yHMPu5000034890_Ogataea_ramenticola@Seq_265 or yHMPu5000035274_Wickerhamomyces_alni@Seq_4229 or yHMPu5000035684_Kloeckera_hatyaiensis@Seq_2575 | -
r_0038: 3,4-dihydroxy-2-butanone-4-phosphate synthase | D-ribulose 5-phosphate → 2-hydroxy-3-oxobutyl phosphate + formate + H+ | cytoplasm | 4.1.99.12 | RIB3 [YDR487C] | -
r_0967: riboflavin synthase | 2-hydroxy-3-oxobutyl phosphate + 5-amino-6-(D-ribitylamino)uracil → 6,7-dimethyl-8-(1-D-ribityl)lumazine + 2 H2O + phosphate | cytoplasm | 2.5.1.78 | RIB4 [YOL143C] | -
r_0968: riboflavin synthase | 2 6,7-dimethyl-8-(1-D-ribityl)lumazine → 5-amino-6-(D-ribitylamino)uracil + riboflavin | cytoplasm | 2.5.1.9 | RIB5 [YBR256C] | -
r_0965: riboflavin kinase | ATP + riboflavin → ADP + FMN + H+ | cytoplasm | 2.7.1.26 | FMN1 [YDR236C] | -
r_0440: FMN adenylyltransferase | ATP + FMN + H+ → diphosphate + FAD | cytoplasm | 2.7.7.2 | FAD1 [YDL045C] | -
r_0982: ribose-5-phosphate isomerase | D-ribulose 5-phosphate ⇌ ribose-5-phosphate | cytoplasm | 5.3.1.6 | RKI1 [YOR095C] | -
r_0907: phosphopentomutase | alpha-D-ribose 1-phosphate(2-) ⇌ ribose-5-phosphate | cytoplasm | 5.4.2.2, 5.4.2.7 | Metschnikowia_hamakuensis@Seq_1044 or Naumovozyma_dairenensis@Seq_3748 or PGM1 [YKL127W] or PRM15 [YMR278W] or yHAB155_Kazachstania_spencerorum@Seq_371 or yHMPu5000034952_Citeromyces_siamensis@Seq_8217 | -
r_0916: phosphoribosylpyrophosphate synthetase | ATP + ribose-5-phosphate → AMP + H+ + PRPP | cytoplasm | 2.7.6.1 | (Kazachstania_africana@Seq_1991 and Metschnikowia_lockheadii@Seq_5763) or (Kazachstania_africana@Seq_1991 and PRS5 [YOL061W]) or (PRS4 [YBL068W] and Metschnikowia_lockheadii@Seq_5763) or (PRS4 [YBL068W] and PRS5 [YOL061W]) or (PRS1 [YKL181W] and Kazachstania_africana@Seq_1991) or (PRS1 [YKL181W] and PRS4 [YBL068W]) or (PRS1 [YKL181W] and PRS3 [YHL011C]) or (PRS1 [YKL181W] and yHMPu5000034655_Botryozyma_nematodophila@Seq_8800) or (PRS1 [YKL181W] and yHMPu5000034952_Citeromyces_siamensis@Seq_1002) or (PRS1 [YKL181W] and yHMPu5000035658_Starmera_amethionina@Seq_5773) or (yHMPu5000034655_Botryozyma_nematodophila@Seq_8800 and Metschnikowia_lockheadii@Seq_5763) or (yHMPu5000034655_Botryozyma_nematodophila@Seq_8800 and PRS5 [YOL061W]) or (yHMPu5000034952_Citeromyces_siamensis@Seq_1002 and Metschnikowia_lockheadii@Seq_5763) or (yHMPu5000034952_Citeromyces_siamensis@Seq_1002 and PRS5 [YOL061W]) or (yHMPu5000034952_Citeromyces_siamensis@Seq_1768 and Kazachstania_africana@Seq_1991) or (yHMPu5000034952_Citeromyces_siamensis@Seq_1768 and PRS4 [YBL068W]) or (yHMPu5000034952_Citeromyces_siamensis@Seq_1768 and PRS3 [YHL011C]) or (yHMPu5000034952_Citeromyces_siamensis@Seq_1768 and yHMPu5000034655_Botryozyma_nematodophila@Seq_8800) or (yHMPu5000034952_Citeromyces_siamensis@Seq_1768 and yHMPu5000034952_Citeromyces_siamensis@Seq_1002) or (yHMPu5000034952_Citeromyces_siamensis@Seq_1768 and yHMPu5000035658_Starmera_amethionina@Seq_5773) or (yHMPu5000035274_Wickerhamomyces_alni@Seq_5838 and Kazachstania_africana@Seq_1991) or (yHMPu5000035274_Wickerhamomyces_alni@Seq_5838 and PRS4 [YBL068W]) or (yHMPu5000035274_Wickerhamomyces_alni@Seq_5838 and PRS3 [YHL011C]) or (yHMPu5000035274_Wickerhamomyces_alni@Seq_5838 and yHMPu5000034655_Botryozyma_nematodophila@Seq_8800) or (yHMPu5000035274_Wickerhamomyces_alni@Seq_5838 and yHMPu5000034952_Citeromyces_siamensis@Seq_1002) or (yHMPu5000035274_Wickerhamomyces_alni@Seq_5838 and yHMPu5000035658_Starmera_amethionina@Seq_5773) | -
r_0202: anthranilate phosphoribosyltransferase | anthranilate + PRPP → diphosphate + N-(5-phospho-beta-D-ribosyl)anthranilate | cytoplasm | 2.4.2.18 | TRP4 [YDR354W] | -
r_0913: phosphoribosylanthranilate isomerase | N-(5-phospho-beta-D-ribosyl)anthranilate → 1-(2-carboxyphenylamino)-1-deoxy-D-ribulose 5-phosphate | cytoplasm | 5.3.1.24 | TRP1 [YDR007W] | -
r_0566: indole-3-glycerol-phosphate synthase | 1-(2-carboxyphenylamino)-1-deoxy-D-ribulose 5-phosphate + H+ → 1-C-(indol-3-yl)glycerol 3-phosphate + CO2 + H2O | cytoplasm | 4.1.1.48, 4.1.3.27 | TRP3 [YKL211C] or yHMPu5000035261_Candida_ponderosae@Seq_6000 | -
r_1055: tryptophan synthase (indoleglycerol phosphate) | 1-C-(indol-3-yl)glycerol 3-phosphate + L-serine → glyceraldehyde 3-phosphate + H2O + L-tryptophan | cytoplasm | 4.2.1.20 | Metschnikowia_borealis@Seq_5565 or Metschnikowia_mauinuiana@Seq_1034 or TRP5 [YGL026C] or yHMPu5000026142_Citeromyces_matritensis@Seq_4089 or yHMPu5000034952_Citeromyces_siamensis@Seq_11989 or yHMPu5000034952_Citeromyces_siamensis@Seq_4645 or yHMPu5000034952_Citeromyces_siamensis@Seq_6820 or yHMPu5000035679_Candida_rhagii@Seq_5548 | -
r_0450: fructose-bisphosphate aldolase | D-fructose 1,6-bisphosphate ⇌ dihydroxyacetone phosphate + glyceraldehyde 3-phosphate | cytoplasm | 4.1.2.13 | Torulaspora_delbrueckii@Seq_2840 or FBA1 [YKL060C] or yHMPu5000034862_Zygotorulaspora_florentina@Seq_299 or yHMPu5000034950_Citeromyces_hawaiiensis@Seq_7155 or yHMPu5000035244_Candida_incommunis@Seq_1427 | -
r_0322: D-fructose 1-phosphate D-glyceraldehyde-3-phosphate-lyase | D-fructose 1-phosphate ⇌ D-glyceraldehyde + dihydroxyacetone phosphate | cytoplasm | 4.1.2.13 | Torulaspora_delbrueckii@Seq_2840 or FBA1 [YKL060C] or yHMPu5000034862_Zygotorulaspora_florentina@Seq_299 or yHMPu5000034950_Citeromyces_hawaiiensis@Seq_7155 or yHMPu5000035244_Candida_incommunis@Seq_1427 | -
r_0491: glycerol-3-phosphate dehydrogenase (NAD) | dihydroxyacetone phosphate + H+ + NADH → glycerol 3-phosphate + NAD | cytoplasm | 1.1.1.8 | GPD2 [YOL059W] | -
r_0990: sedoheptulose 1,7-bisphosphate D-glyceraldehyde-3-phosphate-lyase | sedoheptulose 1,7-bisphosphate ⇌ D-erythrose 4-phosphate + dihydroxyacetone phosphate | cytoplasm | 4.1.2.13 | Torulaspora_delbrueckii@Seq_2840 or FBA1 [YKL060C] or yHMPu5000034862_Zygotorulaspora_florentina@Seq_299 or yHMPu5000034950_Citeromyces_hawaiiensis@Seq_7155 or yHMPu5000035244_Candida_incommunis@Seq_1427 | -
r_0042: 3-deoxy-D-arabino-heptulosonate 7-phosphate synthetase | D-erythrose 4-phosphate + H2O + phosphoenolpyruvate → 7-phospho-2-dehydro-3-deoxy-D-arabino-heptonic acid + phosphate | cytoplasm | 2.5.1.54 | Metschnikowia_hawaiiensis@Seq_4312 or ARO4 [YBR249C] or ARO3 [YDR035W] or yHMPu5000026142_Citeromyces_matritensis@Seq_6889 or yHMPu5000035261_Candida_ponderosae@Seq_5758 | -
r_0040: 3-dehydroquinate synthase | 7-phospho-2-dehydro-3-deoxy-D-arabino-heptonic acid → 3-dehydroquinate + phosphate | cytoplasm | 1.1.1.25, 2.5.1.19, 2.7.1.71, 4.2.1.10, 4.2.3.4 | Metschnikowia_mauinuiana@Seq_691 or ARO1 [YDR127W] or yHAB155_Kazachstania_spencerorum@Seq_3586 or yHAB155_Kazachstania_spencerorum@Seq_5695 or yHMPu5000034615_Saturnispora_zaruensis@Seq_3795 | -
r_0039: 3-dehydroquinate dehydratase | 3-dehydroquinate → 3-dehydroshikimate + H2O | cytoplasm | 1.1.1.25, 2.5.1.19, 2.7.1.71, 4.2.1.10, 4.2.3.4 | Metschnikowia_mauinuiana@Seq_691 or ARO1 [YDR127W] or yHAB155_Kazachstania_spencerorum@Seq_3586 or yHAB155_Kazachstania_spencerorum@Seq_5695 or yHMPu5000034615_Saturnispora_zaruensis@Seq_3795 | -
r_0996: shikimate dehydrogenase | 3-dehydroshikimate + H+ + NADPH → NADP(+) + shikimate | cytoplasm | 1.1.1.25, 2.5.1.19, 2.7.1.71, 4.2.1.10, 4.2.3.4 | Metschnikowia_mauinuiana@Seq_691 or ARO1 [YDR127W] or yHAB155_Kazachstania_spencerorum@Seq_3586 or yHAB155_Kazachstania_spencerorum@Seq_5695 or yHMPu5000034615_Saturnispora_zaruensis@Seq_3795 | -
r_0659: isocitrate dehydrogenase (NADP) | isocitrate + NADP(+) → 2-oxoglutarate + CO2 + NADPH | cytoplasm | 1.1.1.42 | Ambrosiozyma_monospora@Seq_854 or Metschnikowia_hawaiiensis@Seq_4300 or IDP1 [YDL066W] or yHAB166_Kazachstania_yakushimaensis@Seq_2657 or yHMPu5000034950_Citeromyces_hawaiiensis@Seq_2199 or yHMPu5000034952_Citeromyces_siamensis@Seq_1236 or yHMPu5000034952_Citeromyces_siamensis@Seq_2900 or yHMPu5000034952_Citeromyces_siamensis@Seq_6725 or yHMPu5000034973_Danielozyma_ontarioensis@Seq_3904 or yHMPu5000034973_Danielozyma_ontarioensis@Seq_662 or yHMPu5000035335_Candida_blattae@Seq_995 | -
r_0018: 2-aminoadipate transaminase | 2-oxoadipic acid + L-glutamate ⇌ 2-oxoglutarate + L-2-aminoadipate | cytoplasm | 2.6.1.39, 2.6.1.57, 2.6.1.7 | YER152C or ARO8 [YGL202W] or BNA3 [YJL060W] or yHAB134_Kazachstania_turicensis@Seq_953 or yHAB155_Kazachstania_spencerorum@Seq_3344 | -
r_0216: aspartate transaminase | 2-oxoglutarate + L-aspartate ⇌ L-glutamate + oxaloacetate | cytoplasm | 2.6.1.1 | AAT2 [YLR027C] or yHMPu5000034594_Starmera_quercuum@Seq_2191 or Xylona_heveae@Seq_4067 or AAT1 [YKL106W] or yHMPu5000035261_Candida_ponderosae@Seq_4094 | -
r_0469: glutamate decarboxylase | H+ + L-glutamate → CO2 + gamma-aminobutyrate | cytoplasm | 4.1.1.15 | GAD1 [YMR250W] | -
r_0479: glutamyl-tRNA synthetase | ATP + L-glutamate + tRNA(Glu) → AMP + diphosphate + Glu-tRNA(Glu) | cytoplasm | 6.1.1.17 | GUS1 [YGL245W] or yHAB147_Kazachstania_taianensis@Seq_448 or yHAB155_Kazachstania_spencerorum@Seq_3179 or yHMPu5000026142_Citeromyces_matritensis@Seq_6210 or yHMPu5000034950_Citeromyces_hawaiiensis@Seq_1567 or yHMPu5000034952_Citeromyces_siamensis@Seq_452 | -
r_0538: histidinol-phosphate transaminase | 3-(imidazol-4-yl)-2-oxopropyl dihydrogen phosphate + L-glutamate → 2-oxoglutarate + L-histidinol phosphate | cytoplasm | 2.6.1.9 | HIS5 [YIL116W] or yHMPu5000034631_Martiniozyma_abiesophila@Seq_8109 | -
r_0472: glutamate synthase (NADH2) | 2-oxoglutarate + H+ + L-glutamine + NADH → 2 L-glutamate + NAD | cytoplasm | 1.4.1.14 | Metschnikowia_continentalis@Seq_3306 or Spathaspora_hagerdaliae@Seq_5360 or GLT1 [YDL171C] or yHMPu5000034631_Martiniozyma_abiesophila@Seq_9951 or yHMPu5000035274_Wickerhamomyces_alni@Seq_815 or yHMPu5000035662_Meyerozyma_caribbica@Seq_3894 | -
r_0663: isoleucine transaminase | 2-oxoglutarate + L-isoleucine ⇌ (S)-3-methyl-2-oxopentanoate + L-glutamate | cytoplasm | 2.6.1.42 | BAT1 [YHR208W] or yHAB155_Kazachstania_spencerorum@Seq_281 or yHAB166_Kazachstania_yakushimaensis@Seq_1426 or yHAB166_Kazachstania_yakushimaensis@Seq_638 or yHMPu5000026145_Ambrosiozyma_vanderkliftii@Seq_5611 or yHMPu5000035665_Middelhovenomyces_tepae@Seq_6032 | -
r_0064: 3-methyl-2-oxopentanoate decarboxylase | (S)-3-methyl-2-oxopentanoate + H+ → 2-methylbutanal + CO2 | cytoplasm | 4.1.1.-, 4.1.1.1, 4.1.1.43, 4.1.1.74 | Naumovozyma_castellii@Seq_4084 or THI3 [YDL080C] or Zygosaccharomyces_bailii@Seq_3022 or Zygosaccharomyces_bailii@Seq_3782 or yHAB134_Kazachstania_turicensis@Seq_3999 or yHAB134_Kazachstania_turicensis@Seq_753 or yHAB160_Kazachstania_kunashirensis@Seq_4416 or yHAB166_Kazachstania_yakushimaensis@Seq_3 or yHMPu5000026142_Citeromyces_matritensis@Seq_590 or yHMPu5000034866_Zygosaccharomyces_bisporus@Seq_1251 or yHMPu5000034866_Zygosaccharomyces_bisporus@Seq_1494 or yHMPu5000034866_Zygosaccharomyces_bisporus@Seq_3825 or yHMPu5000034876_Tetrapisispora_iriomotensis@Seq_3073 or yHMPu5000035268_Wickerhamomyces_hampshirensis@Seq_724 or yHMPu5000035675_Kregervanrija_fluxuum@Seq_3980 or yHMPu5000035684_Kloeckera_hatyaiensis@Seq_1581 or yHMPu5000035684_Kloeckera_hatyaiensis@Seq_2441 or yHMPu5000035684_Kloeckera_hatyaiensis@Seq_2593 or yHMPu5000035684_Kloeckera_hatyaiensis@Seq_2965 or yHMPu5000035684_Kloeckera_hatyaiensis@Seq_303 or yHMPu5000035684_Kloeckera_hatyaiensis@Seq_3183 or yHMPu5000035684_Kloeckera_hatyaiensis@Seq_3206 or yHMPu5000035684_Kloeckera_hatyaiensis@Seq_3274 or yHMPu5000035684_Kloeckera_hatyaiensis@Seq_3673 or yHMPu5000035699_Cyberlindnera_maclurae@Seq_3468 or yHMPu5000035699_Cyberlindnera_maclurae@Seq_3742 | -
r_0166: aldehyde dehydrogenase (2-methylbutanol, NAD) | 2-methylbutanal + H+ + NADH → 2-methylbutanol + NAD | cytoplasm | 1.1.1.-, 1.1.1.1, 1.1.1.284 | Ambrosiozyma_monospora@Seq_5498 or Candida_sojae@Seq_4481 or Pachysolen_tannophilus@Seq_4739 or SFA1 [YDL168W] or ADH3 [YMR083W] or Yarrowia_lipolytica@Seq_5476 or yHAB134_Kazachstania_turicensis@Seq_3136 or yHAB155_Kazachstania_spencerorum@Seq_4802 or yHAB158_Kazachstania_viticola@Seq_2515 or yHAB166_Kazachstania_yakushimaensis@Seq_1934 or yHMPu5000034952_Citeromyces_siamensis@Seq_2063 or yHMPu5000034952_Citeromyces_siamensis@Seq_8200 or yHMPu5000034963_Hanseniaspora_clermontiae@Seq_316 or yHMPu5000035695_Hanseniaspora_pseudoguilliermondii@Seq_2273 or yHMPu5000035695_Hanseniaspora_pseudoguilliermondii@Seq_2569 or yHMPu5000035695_Hanseniaspora_pseudoguilliermondii@Seq_4250 or yHMPu5000041818_Magnusiomyces_tetrasperma@Seq_368 or yHMPu5000041818_Magnusiomyces_tetrasperma@Seq_5934 or yHMPu5000041818_Magnusiomyces_tetrasperma@Seq_72 or yHMPu5000041818_Magnusiomyces_tetrasperma@Seq_8051 | -
r_0168: aldehyde dehydrogenase (2-methylbutanol, NADP) | 2-methylbutanal + H+ + NADPH → 2-methylbutanol + NADP(+) | cytoplasm | 1.1.1.-, 1.1.1.2 | ADH7 [YCR105W] or GCY1 [YOR120W] or yHAB164_Kazachstania_aerobia@Seq_2461 | -
r_0939: prephenate dehydrogenase (NADP) | NADP(+) + prephenate → 3-(4-hydroxyphenyl)pyruvate + CO2 + NADPH | cytoplasm | 1.3.1.13 | TYR1 [YBR166C] | -
r_1063: tyrosine transaminase | 3-(4-hydroxyphenyl)pyruvate + L-glutamate ⇌ 2-oxoglutarate + L-tyrosine | cytoplasm | 2.6.1.39, 2.6.1.57 | ARO8 [YGL202W] or yHAB134_Kazachstania_turicensis@Seq_953 | -
r_0681: L-erythro-4-hydroxyglutamate:2-oxoglutarate aminotransferase | 2-oxoglutarate + erythro-4-hydroxy-L-glutamic acid → 4-hydroxy-2-oxoglutarate + L-glutamate | cytoplasm | 2.6.1.1 | AAT2 [YLR027C] | -
r_0699: leucine transaminase | 2-oxoglutarate + L-leucine ⇌ 4-methyl-2-oxopentanoate + L-glutamate | cytoplasm | 2.6.1.42 | BAT1 [YHR208W] or yHAB155_Kazachstania_spencerorum@Seq_281 or yHAB166_Kazachstania_yakushimaensis@Seq_1426 or yHAB166_Kazachstania_yakushimaensis@Seq_638 or yHMPu5000026145_Ambrosiozyma_vanderkliftii@Seq_5611 or yHMPu5000035665_Middelhovenomyces_tepae@Seq_6032 | -
r_0072: 4-methyl-2-oxopentanoate decarboxylase | 4-methyl-2-oxopentanoate + H+ → 3-methylbutanal + CO2 | cytoplasm | 4.1.1.- | Naumovozyma_castellii@Seq_4084 or THI3 [YDL080C] or Zygosaccharomyces_bailii@Seq_3022 or Zygosaccharomyces_bailii@Seq_3782 or yHAB134_Kazachstania_turicensis@Seq_3999 or yHAB134_Kazachstania_turicensis@Seq_753 or yHAB160_Kazachstania_kunashirensis@Seq_4416 or yHAB166_Kazachstania_yakushimaensis@Seq_3 or yHMPu5000026142_Citeromyces_matritensis@Seq_590 or yHMPu5000034866_Zygosaccharomyces_bisporus@Seq_1251 or yHMPu5000034866_Zygosaccharomyces_bisporus@Seq_1494 or yHMPu5000034866_Zygosaccharomyces_bisporus@Seq_3825 or yHMPu5000034876_Tetrapisispora_iriomotensis@Seq_3073 or yHMPu5000035268_Wickerhamomyces_hampshirensis@Seq_724 or yHMPu5000035675_Kregervanrija_fluxuum@Seq_3980 or yHMPu5000035684_Kloeckera_hatyaiensis@Seq_1581 or yHMPu5000035684_Kloeckera_hatyaiensis@Seq_2441 or yHMPu5000035684_Kloeckera_hatyaiensis@Seq_2593 or yHMPu5000035684_Kloeckera_hatyaiensis@Seq_2965 or yHMPu5000035684_Kloeckera_hatyaiensis@Seq_303 or yHMPu5000035684_Kloeckera_hatyaiensis@Seq_3183 or yHMPu5000035684_Kloeckera_hatyaiensis@Seq_3206 or yHMPu5000035684_Kloeckera_hatyaiensis@Seq_3274 or yHMPu5000035684_Kloeckera_hatyaiensis@Seq_3673 or yHMPu5000035699_Cyberlindnera_maclurae@Seq_3468 or yHMPu5000035699_Cyberlindnera_maclurae@Seq_3742 | -
r_0179: aldehyde dehydrogenase (isoamyl alcohol, NAD) | 3-methylbutanal + H+ + NADH → isoamylol + NAD | cytoplasm | 1.1.1.-, 1.1.1.1, 1.1.1.284 | Ambrosiozyma_monospora@Seq_5498 or Candida_sojae@Seq_4481 or Pachysolen_tannophilus@Seq_4739 or SFA1 [YDL168W] or ADH3 [YMR083W] or Yarrowia_lipolytica@Seq_5476 or yHAB134_Kazachstania_turicensis@Seq_3136 or yHAB155_Kazachstania_spencerorum@Seq_4802 or yHAB158_Kazachstania_viticola@Seq_2515 or yHAB166_Kazachstania_yakushimaensis@Seq_1934 or yHMPu5000034952_Citeromyces_siamensis@Seq_2063 or yHMPu5000034952_Citeromyces_siamensis@Seq_8200 or yHMPu5000034963_Hanseniaspora_clermontiae@Seq_316 or yHMPu5000035695_Hanseniaspora_pseudoguilliermondii@Seq_2273 or yHMPu5000035695_Hanseniaspora_pseudoguilliermondii@Seq_2569 or yHMPu5000035695_Hanseniaspora_pseudoguilliermondii@Seq_4250 or yHMPu5000041818_Magnusiomyces_tetrasperma@Seq_368 or yHMPu5000041818_Magnusiomyces_tetrasperma@Seq_5934 or yHMPu5000041818_Magnusiomyces_tetrasperma@Seq_72 or yHMPu5000041818_Magnusiomyces_tetrasperma@Seq_8051 | -
r_0181: aldehyde dehydrogenase (isoamyl alcohol, NADP) | 3-methylbutanal + H+ + NADPH → isoamylol + NADP(+) | cytoplasm | 1.1.1.2 | ADH7 [YCR105W] or yHAB164_Kazachstania_aerobia@Seq_2461 | -
r_0851: phenylalanine transaminase | 2-oxoglutarate + L-phenylalanine ⇌ keto-phenylpyruvate + L-glutamate | cytoplasm | 2.6.1.39, 2.6.1.57 | ARO8 [YGL202W] or yHAB134_Kazachstania_turicensis@Seq_953 | -
r_2117: phenylalanine transaminase | L-phenylalanine + pyruvate ⇌ keto-phenylpyruvate + L-alanine | cytoplasm | 2.6.1.57, 2.6.1.7 | ARO9 [YHR137W] | -
r_2118: tryptophan transaminase | keto-phenylpyruvate + L-tryptophan → indole-3-pyruvate + L-phenylalanine | cytoplasm | 2.6.1.57, 2.6.1.7 | ARO9 [YHR137W] | -
r_0567: indole-3-pyruvate decarboxylase | H+ + indole-3-pyruvate → CO2 + indol-3-ylacetaldehyde | cytoplasm | 4.1.1.-, 4.1.1.1, 4.1.1.43, 4.1.1.74 | Naumovozyma_castellii@Seq_4084 or THI3 [YDL080C] or Zygosaccharomyces_bailii@Seq_3022 or Zygosaccharomyces_bailii@Seq_3782 or yHAB134_Kazachstania_turicensis@Seq_3999 or yHAB134_Kazachstania_turicensis@Seq_753 or yHAB160_Kazachstania_kunashirensis@Seq_4416 or yHAB166_Kazachstania_yakushimaensis@Seq_3 or yHMPu5000026142_Citeromyces_matritensis@Seq_590 or yHMPu5000034866_Zygosaccharomyces_bisporus@Seq_1251 or yHMPu5000034866_Zygosaccharomyces_bisporus@Seq_1494 or yHMPu5000034866_Zygosaccharomyces_bisporus@Seq_3825 or yHMPu5000034876_Tetrapisispora_iriomotensis@Seq_3073 or yHMPu5000035268_Wickerhamomyces_hampshirensis@Seq_724 or yHMPu5000035675_Kregervanrija_fluxuum@Seq_3980 or yHMPu5000035684_Kloeckera_hatyaiensis@Seq_1581 or yHMPu5000035684_Kloeckera_hatyaiensis@Seq_2441 or yHMPu5000035684_Kloeckera_hatyaiensis@Seq_2593 or yHMPu5000035684_Kloeckera_hatyaiensis@Seq_2965 or yHMPu5000035684_Kloeckera_hatyaiensis@Seq_303 or yHMPu5000035684_Kloeckera_hatyaiensis@Seq_3183 or yHMPu5000035684_Kloeckera_hatyaiensis@Seq_3206 or yHMPu5000035684_Kloeckera_hatyaiensis@Seq_3274 or yHMPu5000035684_Kloeckera_hatyaiensis@Seq_3673 or yHMPu5000035699_Cyberlindnera_maclurae@Seq_3468 or yHMPu5000035699_Cyberlindnera_maclurae@Seq_3742 | -
r_0186: aldehyde dehydrogenase (tryptophol, NAD) | H+ + indol-3-ylacetaldehyde + NADH → NAD + tryptophol | cytoplasm | 1.1.1.-, 1.1.1.1, 1.1.1.284 | Ambrosiozyma_monospora@Seq_5498 or Candida_sojae@Seq_4481 or Pachysolen_tannophilus@Seq_4739 or SFA1 [YDL168W] or ADH3 [YMR083W] or Yarrowia_lipolytica@Seq_5476 or yHAB134_Kazachstania_turicensis@Seq_3136 or yHAB155_Kazachstania_spencerorum@Seq_4802 or yHAB158_Kazachstania_viticola@Seq_2515 or yHAB166_Kazachstania_yakushimaensis@Seq_1934 or yHMPu5000034952_Citeromyces_siamensis@Seq_2063 or yHMPu5000034952_Citeromyces_siamensis@Seq_8200 or yHMPu5000034963_Hanseniaspora_clermontiae@Seq_316 or yHMPu5000035695_Hanseniaspora_pseudoguilliermondii@Seq_2273 or yHMPu5000035695_Hanseniaspora_pseudoguilliermondii@Seq_2569 or yHMPu5000035695_Hanseniaspora_pseudoguilliermondii@Seq_4250 or yHMPu5000041818_Magnusiomyces_tetrasperma@Seq_368 or yHMPu5000041818_Magnusiomyces_tetrasperma@Seq_5934 or yHMPu5000041818_Magnusiomyces_tetrasperma@Seq_72 or yHMPu5000041818_Magnusiomyces_tetrasperma@Seq_8051 | -
r_0156: alanine glyoxylate aminotransferase | glyoxylate + L-alanine → L-glycine + pyruvate | cytoplasm | 2.6.1.44 | Lachancea_waltii@Seq_1729 or AGX1 [YFL030W] | -
r_0502: glycine hydroxymethyltransferase | L-serine + THF ⇌ 5,10-methylenetetrahydrofolate + H2O + L-glycine | cytoplasm | 2.1.2.1 | Metschnikowia_lockheadii@Seq_2753 or SHM1 [YBR263W] or yHAB166_Kazachstania_yakushimaensis@Seq_4035 or yHMPu5000034902_Ogataea_minuta@Seq_854 | -
r_0914: phosphoribosylglycinamidine synthetase | 5-phosphoribosylamine + ATP + L-glycine → 5-phospho-ribosyl-glycineamide + ADP + H+ + phosphate | cytoplasm | 6.3.3.1, 6.3.4.13 | Hanseniaspora_valbyensis@Seq_4761 or Lachancea_waltii@Seq_1493 or Spathaspora_gorwiae@Seq_268 or ADE57 [YGL234W] | -
r_0499: glycinamide ribotide transformylase | 10-formyl-THF + 5-phospho-ribosyl-glycineamide → 5'-phosphoribosyl-N-formylglycineamide + H+ + THF | cytoplasm | 2.1.2.2 | ADE8 [YDR408C] | -
r_0079: 5'-phosphoribosylformyl glycinamidine synthetase | 5'-phosphoribosyl-N-formylglycineamide + ATP + H2O + L-glutamine → 5'-phosphoribosyl-N-formylglycineamidine + ADP + H+ + L-glutamate + phosphate | cytoplasm | 6.3.5.3 | Metschnikowia_similis@Seq_1237 or Metschnikowia_similis@Seq_4206 or ADE6 [YGR061C] or yHMPu5000035274_Wickerhamomyces_alni@Seq_139 or yHMPu5000035662_Meyerozyma_caribbica@Seq_3714 or yHMPu5000035675_Kregervanrija_fluxuum@Seq_3774 | -
r_0855: phopshoribosylaminoimidazole synthetase | 5'-phosphoribosyl-N-formylglycineamidine + ATP → 5'-phosphoribosyl-5-aminoimidazole + ADP + 2 H+ + phosphate | cytoplasm | 6.3.3.1, 6.3.4.13 | Hanseniaspora_valbyensis@Seq_4761 or Lachancea_waltii@Seq_1493 or Spathaspora_gorwiae@Seq_268 or ADE57 [YGL234W] | -
r_0911: phosphoribosylaminoimidazole-carboxylase | 5'-phosphoribosyl-5-aminoimidazole + ATP + CO2 + H2O → ADP + H+ + phosphate + phosphoribosyl-carboxy-aminoimidazole | cytoplasm | 4.1.1.21 | Pachysolen_tannophilus@Seq_2070 or Saccharomyces_mikatae@Seq_654 or ADE2 [YOR128C] or yHAB155_Kazachstania_spencerorum@Seq_2448 | -
r_0908: phosphoribosyl amino imidazolesuccinocarbozamide synthetase | ATP + L-aspartate + phosphoribosyl-carboxy-aminoimidazole → 5'-phosphoribosyl-4-(N-succinocarboxamide)-5-aminoimidazole + ADP + H+ + phosphate | cytoplasm | 6.3.2.6 | ADE1 [YAR015W] | -
r_0151: adenylosuccinate lyase (AICAR) | 5'-phosphoribosyl-4-(N-succinocarboxamide)-5-aminoimidazole → AICAR + fumarate | cytoplasm | 4.3.2.2 | Metschnikowia_hamakuensis@Seq_2450 or ADE13 [YLR359W] or yHMPu5000034631_Martiniozyma_abiesophila@Seq_424 or yHMPu5000035261_Candida_ponderosae@Seq_3663 | -
r_0912: phosphoribosylaminoimidazolecarboxamide formyltransferase | 10-formyl-THF + AICAR ⇌ phosphoribosyl-formamido-carboxamide + THF | cytoplasm | 2.1.2.3, 3.5.4.10 | Metschnikowia_matae@Seq_5757 or ADE17 [YMR120C] or yHAB155_Kazachstania_spencerorum@Seq_3794 or yHAB159_Kazachstania_solicola@Seq_4121 or yHMPu5000034952_Citeromyces_siamensis@Seq_916 | -
r_0570: inosine monophosphate cyclohydrolase | phosphoribosyl-formamido-carboxamide ⇌ H2O + IMP | cytoplasm | 2.1.2.3, 3.5.4.10 | Metschnikowia_matae@Seq_5757 or ADE17 [YMR120C] or yHAB155_Kazachstania_spencerorum@Seq_3794 or yHAB159_Kazachstania_solicola@Seq_4121 or yHMPu5000034952_Citeromyces_siamensis@Seq_916 | -
r_0565: IMP dehydrogenase | H2O + IMP + NAD → H+ + NADH + xanthosine-5-phosphate | cytoplasm | 1.1.1.205 | Metschnikowia_lockheadii@Seq_6129 or Metschnikowia_santaceciliae@Seq_3053 or Saccharomyces_arboricola@Seq_2595 or Saccharomyces_kudriavzevii@Seq_2203 or Saccharomyces_kudriavzevii@Seq_832 or IMD4 [YML056C] or yHAB134_Kazachstania_turicensis@Seq_2745 or yHMPu5000034866_Zygosaccharomyces_bisporus@Seq_2883 or yHMPu5000034890_Ogataea_ramenticola@Seq_2766 or yHMPu5000035301_Pichia_terricola@Seq_3428 or yHMPu5000035301_Pichia_terricola@Seq_3803 | -
r_0152: adenylosuccinate lyase | adenylo-succinate ⇌ AMP + fumarate | cytoplasm | 4.3.2.2 | Metschnikowia_hamakuensis@Seq_2450 or ADE13 [YLR359W] or yHMPu5000034631_Martiniozyma_abiesophila@Seq_424 or yHMPu5000035261_Candida_ponderosae@Seq_3663 | -
r_0207: argininosuccinate lyase | (N(omega)-L-arginino)succinic acid ⇌ fumarate + L-arginine | cytoplasm | 4.3.2.1 | DED81 [YHR019C] or yHAB159_Kazachstania_solicola@Seq_4389 or yHMPu5000034952_Citeromyces_siamensis@Seq_12516 or yHMPu5000034952_Citeromyces_siamensis@Seq_1791 | -
r_0452: fumarase, cytoplasmic | fumarate + H2O ⇌ (S)-malate | cytoplasm | 4.2.1.2 | Metschnikowia_lockheadii@Seq_1491 or FUM1 [YPL262W] or yHAB155_Kazachstania_spencerorum@Seq_3898 or yHMPu5000034950_Citeromyces_hawaiiensis@Seq_4031 or yHMPu5000034952_Citeromyces_siamensis@Seq_5495 or yHMPu5000041840_Candida_wancherniae@Seq_4817 | -
r_0714: malate dehydrogenase, cytoplasmic | (S)-malate + NAD ⇌ H+ + NADH + oxaloacetate | cytoplasm | 1.1.1.37 | MDH2 [YOL126C] | -
r_0884: phosphoenolpyruvate carboxykinase | ATP + oxaloacetate → ADP + CO2 + phosphoenolpyruvate | cytoplasm | 4.1.1.49 | PCK1 [YKR097W] or yHMPu5000034950_Citeromyces_hawaiiensis@Seq_4544 | -
r_0065: 3-phosphoshikimate 1-carboxyvinyltransferase | 3-phosphoshikimic acid + phosphoenolpyruvate → 5-O-(1-carboxyvinyl)-3-phosphoshikimic acid + phosphate | cytoplasm | 1.1.1.25, 2.5.1.19, 2.7.1.71, 4.2.1.10, 4.2.3.4 | Metschnikowia_mauinuiana@Seq_691 or ARO1 [YDR127W] or yHAB155_Kazachstania_spencerorum@Seq_3586 or yHAB155_Kazachstania_spencerorum@Seq_5695 or yHMPu5000034615_Saturnispora_zaruensis@Seq_3795 | -
r_0279: chorismate synthase | 5-O-(1-carboxyvinyl)-3-phosphoshikimic acid → chorismate + phosphate | cytoplasm | 4.2.3.5 | ARO2 [YGL148W] or yHAB134_Kazachstania_turicensis@Seq_4004 | -
r_0203: anthranilate synthase | chorismate + L-glutamine → anthranilate + H+ + L-glutamate + pyruvate | cytoplasm | 4.1.3.27 | (Metschnikowia_hamakuensis@Seq_4127 and TRP3 [YKL211C]) or (Metschnikowia_hamakuensis@Seq_4127 and yHMPu5000035261_Candida_ponderosae@Seq_6000) or (TRP2 [YER090W] and TRP3 [YKL211C]) or (TRP2 [YER090W] and yHMPu5000035261_Candida_ponderosae@Seq_6000) or (yHMPu5000035673_Candida_orba@Seq_4259 and TRP3 [YKL211C]) or (yHMPu5000035673_Candida_orba@Seq_4259 and yHMPu5000035261_Candida_ponderosae@Seq_6000) | -
r_0989: saccharopine dehydrogenase (NADP, L-glutamate forming) | H+ + L-allysine + L-glutamate + NADPH → H2O + L-saccharopine + NADP(+) | cytoplasm | 1.5.1.10 | LYS9 [YNR050C] | -
r_0988: saccharopine dehydrogenase (NAD, L-lysine forming) | H2O + L-saccharopine + NAD → 2-oxoglutarate + H+ + L-lysine + NADH | cytoplasm | 1.5.1.7 | LYS1 [YIR034C] or yHAB155_Kazachstania_spencerorum@Seq_4492 or yHAB160_Kazachstania_kunashirensis@Seq_4958 or yHMPu5000035268_Wickerhamomyces_hampshirensis@Seq_3566 | -
r_0819: ornithine transaminase | 2-oxoglutarate + ornithine → L-glutamate + L-glutamic 5-semialdehyde | cytoplasm | 2.6.1.13 | CAR2 [YLR438W] | -
r_1087: valine transaminase | 2-oxoglutarate + L-valine ⇌ 3-methyl-2-oxobutanoate + L-glutamate | cytoplasm | 2.6.1.42 | BAT1 [YHR208W] or yHAB155_Kazachstania_spencerorum@Seq_281 or yHAB166_Kazachstania_yakushimaensis@Seq_1426 or yHAB166_Kazachstania_yakushimaensis@Seq_638 or yHMPu5000026145_Ambrosiozyma_vanderkliftii@Seq_5611 or yHMPu5000035665_Middelhovenomyces_tepae@Seq_6032 | -
r_0062: 3-methyl-2-oxobutanoate decarboxylase | 3-methyl-2-oxobutanoate + H+ → CO2 + isobutyraldehyde | cytoplasm | 4.1.1.-, 4.1.1.1, 4.1.1.43, 4.1.1.74 | Naumovozyma_castellii@Seq_4084 or THI3 [YDL080C] or Zygosaccharomyces_bailii@Seq_3022 or Zygosaccharomyces_bailii@Seq_3782 or yHAB134_Kazachstania_turicensis@Seq_3999 or yHAB134_Kazachstania_turicensis@Seq_753 or yHAB160_Kazachstania_kunashirensis@Seq_4416 or yHAB166_Kazachstania_yakushimaensis@Seq_3 or yHMPu5000026142_Citeromyces_matritensis@Seq_590 or yHMPu5000034866_Zygosaccharomyces_bisporus@Seq_1251 or yHMPu5000034866_Zygosaccharomyces_bisporus@Seq_1494 or yHMPu5000034866_Zygosaccharomyces_bisporus@Seq_3825 or yHMPu5000034876_Tetrapisispora_iriomotensis@Seq_3073 or yHMPu5000035268_Wickerhamomyces_hampshirensis@Seq_724 or yHMPu5000035675_Kregervanrija_fluxuum@Seq_3980 or yHMPu5000035684_Kloeckera_hatyaiensis@Seq_1581 or yHMPu5000035684_Kloeckera_hatyaiensis@Seq_2441 or yHMPu5000035684_Kloeckera_hatyaiensis@Seq_2593 or yHMPu5000035684_Kloeckera_hatyaiensis@Seq_2965 or yHMPu5000035684_Kloeckera_hatyaiensis@Seq_303 or yHMPu5000035684_Kloeckera_hatyaiensis@Seq_3183 or yHMPu5000035684_Kloeckera_hatyaiensis@Seq_3206 or yHMPu5000035684_Kloeckera_hatyaiensis@Seq_3274 or yHMPu5000035684_Kloeckera_hatyaiensis@Seq_3673 or yHMPu5000035699_Cyberlindnera_maclurae@Seq_3468 or yHMPu5000035699_Cyberlindnera_maclurae@Seq_3742 | -
r_0182: aldehyde dehydrogenase (isobutyl alcohol, NAD) | H+ + isobutyraldehyde + NADH → isobutanol + NAD | cytoplasm | 1.1.1.-, 1.1.1.1, 1.1.1.284 | Ambrosiozyma_monospora@Seq_5498 or Candida_sojae@Seq_4481 or Pachysolen_tannophilus@Seq_4739 or SFA1 [YDL168W] or ADH3 [YMR083W] or Yarrowia_lipolytica@Seq_5476 or yHAB134_Kazachstania_turicensis@Seq_3136 or yHAB155_Kazachstania_spencerorum@Seq_4802 or yHAB158_Kazachstania_viticola@Seq_2515 or yHAB166_Kazachstania_yakushimaensis@Seq_1934 or yHMPu5000034952_Citeromyces_siamensis@Seq_2063 or yHMPu5000034952_Citeromyces_siamensis@Seq_8200 or yHMPu5000034963_Hanseniaspora_clermontiae@Seq_316 or yHMPu5000035695_Hanseniaspora_pseudoguilliermondii@Seq_2273 or yHMPu5000035695_Hanseniaspora_pseudoguilliermondii@Seq_2569 or yHMPu5000035695_Hanseniaspora_pseudoguilliermondii@Seq_4250 or yHMPu5000041818_Magnusiomyces_tetrasperma@Seq_368 or yHMPu5000041818_Magnusiomyces_tetrasperma@Seq_5934 or yHMPu5000041818_Magnusiomyces_tetrasperma@Seq_72 or yHMPu5000041818_Magnusiomyces_tetrasperma@Seq_8051 | -
r_0184: aldehyde dehydrogenase (isobutyl alcohol, NADP) | H+ + isobutyraldehyde + NADPH → isobutanol + NADP(+) | cytoplasm | 1.1.1.2 | Candida_versatilis@Seq_1302 or ADH7 [YCR105W] or yHAB164_Kazachstania_aerobia@Seq_2461 or yHMPu5000035047_Barnettozyma_pratensis@Seq_382 | -
r_1056: tryptophan transaminase | 2-oxoglutarate + L-tryptophan → indole-3-pyruvate + L-glutamate | cytoplasm | 2.6.1.39, 2.6.1.57 | Ascoidea_asiatica@Seq_7284 or Aspergillus_nidulans@Seq_6797 or ARO8 [YGL202W] or yHAB134_Kazachstania_turicensis@Seq_953 or yHMPu5000034614_Saturnispora_silvae@Seq_1303 | -
r_0959: pyruvate decarboxylase | H+ + pyruvate → acetaldehyde + CO2 | cytoplasm | 4.1.1.-, 4.1.1.1, 4.1.1.43, 4.1.1.74 | Naumovozyma_castellii@Seq_4084 or THI3 [YDL080C] or Zygosaccharomyces_bailii@Seq_3022 or Zygosaccharomyces_bailii@Seq_3782 or yHAB134_Kazachstania_turicensis@Seq_3999 or yHAB134_Kazachstania_turicensis@Seq_753 or yHAB160_Kazachstania_kunashirensis@Seq_4416 or yHAB166_Kazachstania_yakushimaensis@Seq_3 or yHMPu5000026142_Citeromyces_matritensis@Seq_590 or yHMPu5000034866_Zygosaccharomyces_bisporus@Seq_1251 or yHMPu5000034866_Zygosaccharomyces_bisporus@Seq_1494 or yHMPu5000034866_Zygosaccharomyces_bisporus@Seq_3825 or yHMPu5000034876_Tetrapisispora_iriomotensis@Seq_3073 or yHMPu5000035268_Wickerhamomyces_hampshirensis@Seq_724 or yHMPu5000035675_Kregervanrija_fluxuum@Seq_3980 or yHMPu5000035684_Kloeckera_hatyaiensis@Seq_1581 or yHMPu5000035684_Kloeckera_hatyaiensis@Seq_2441 or yHMPu5000035684_Kloeckera_hatyaiensis@Seq_2593 or yHMPu5000035684_Kloeckera_hatyaiensis@Seq_2965 or yHMPu5000035684_Kloeckera_hatyaiensis@Seq_303 or yHMPu5000035684_Kloeckera_hatyaiensis@Seq_3183 or yHMPu5000035684_Kloeckera_hatyaiensis@Seq_3206 or yHMPu5000035684_Kloeckera_hatyaiensis@Seq_3274 or yHMPu5000035684_Kloeckera_hatyaiensis@Seq_3673 or yHMPu5000035699_Cyberlindnera_maclurae@Seq_3468 or yHMPu5000035699_Cyberlindnera_maclurae@Seq_3742 | -
r_0095: acetaldehyde condensation | 2 acetaldehyde → (R)-acetoin | cytoplasm | 4.1.1.-, 4.1.1.1, 4.1.1.43, 4.1.1.74 | Naumovozyma_castellii@Seq_4084 or THI3 [YDL080C] or Zygosaccharomyces_bailii@Seq_3022 or Zygosaccharomyces_bailii@Seq_3782 or yHAB134_Kazachstania_turicensis@Seq_3999 or yHAB134_Kazachstania_turicensis@Seq_753 or yHAB160_Kazachstania_kunashirensis@Seq_4416 or yHAB166_Kazachstania_yakushimaensis@Seq_3 or yHMPu5000026142_Citeromyces_matritensis@Seq_590 or yHMPu5000034866_Zygosaccharomyces_bisporus@Seq_1251 or yHMPu5000034866_Zygosaccharomyces_bisporus@Seq_1494 or yHMPu5000034866_Zygosaccharomyces_bisporus@Seq_3825 or yHMPu5000034876_Tetrapisispora_iriomotensis@Seq_3073 or yHMPu5000035268_Wickerhamomyces_hampshirensis@Seq_724 or yHMPu5000035675_Kregervanrija_fluxuum@Seq_3980 or yHMPu5000035684_Kloeckera_hatyaiensis@Seq_1581 or yHMPu5000035684_Kloeckera_hatyaiensis@Seq_2441 or yHMPu5000035684_Kloeckera_hatyaiensis@Seq_2593 or yHMPu5000035684_Kloeckera_hatyaiensis@Seq_2965 or yHMPu5000035684_Kloeckera_hatyaiensis@Seq_303 or yHMPu5000035684_Kloeckera_hatyaiensis@Seq_3183 or yHMPu5000035684_Kloeckera_hatyaiensis@Seq_3206 or yHMPu5000035684_Kloeckera_hatyaiensis@Seq_3274 or yHMPu5000035684_Kloeckera_hatyaiensis@Seq_3673 or yHMPu5000035699_Cyberlindnera_maclurae@Seq_3468 or yHMPu5000035699_Cyberlindnera_maclurae@Seq_3742 | -